Lipoate biosynthesis in Mumia ZJ1417

Genome GCF_014127285.1 (Actinomycetota); 3 of 3 orthologous groups present.

- LipA, Lipoate synthase (COG0320; EC 2.8.1.8): H4N58_RS07425 (WP_167008194.1, 311 aa)
  [[Fe-S] cluster scaffold protein carrying a second [4Fe-4S](2+) cluster] + N(6)-octanoyl-L-lysyl-[protein] + 2 oxidized [2Fe-2S]-[ferredoxin] + 2 S-adenosyl-L-methionine + 4 H(+) = [[Fe-S] cluster scaffold protein] + N(6)-[(R)-dihydrolipoyl]-L-lysyl-[protein] + 4 Fe(3+) + 2 hydrogen sulfide + 2 5'-deoxyadenosine + 2 L-methionine + 2 reduced [2Fe-2S]-[ferredoxin]
- LipB, Lipoate-protein ligase B (COG0321; EC 2.3.1.181): H4N58_RS07430 (WP_167251915.1, 240 aa)
  octanoyl-[ACP] + L-lysyl-[protein] = N(6)-octanoyl-L-lysyl-[protein] + holo-[ACP] + H(+)
- LplA, Lipoate-protein ligase A (COG0095; EC 6.3.1.20): H4N58_RS08205 (WP_182397159.1, 259 aa), H4N58_RS13700 (WP_167003973.1, 348 aa)
  L-lysyl-[lipoyl-carrier protein] + (R)-lipoate + ATP = N(6)-[(R)-lipoyl]-L-lysyl-[lipoyl-carrier protein] + AMP + diphosphate + H(+)
